293424.7 (emmamglass/bacterialvaginosis_interactions): Glycolysis / Gluconeogenesis
Organism: uncultured Gardnerella sp.
13 reactions and 16 genes.
The model file names no subsystems; reactions are grouped by the subsystem or pathway that their identifiers have in BiGG, VMH, KEGG or MetaCyc, so a group may be only a fragment of its pathway.
Gene identifiers with a prefix, such as gvg:HMPREF0421_21285, appear to be sequence matches in KEGG and can belong to other species.

- Ethanol + NAD <-> NADH + H+ + Acetaldehyde in the cytosol. ALCOHOL-DEHYDROG-RXN (EC 1.1.1.1, 1.1.1.71), encoded by gvg:HMPREF0421_21285 or gvh:HMPREF9231_0240.
- 3-Phosphoglycerate <-> 2-Phospho-D-glycerate in the cytosol. 2-Phospho-D-glycerate 2,3-phosphomutase (EC 5.4.2.1, 5.4.2.11, 5.4.2.12), encoded by gvg:HMPREF0421_20538 or rce:RC1_3965 or csy:CENSYa_1978.
- Glucose-1-phosphate <-> D-glucose-6-phosphate in the cytosol. Phosphoglucomutase (EC 5.4.2.2, 5.4.2.5), encoded by stur:STURON_00823.
- D-glucose-6-phosphate <-> beta-D-Glucose 6-phosphate in the cytosol. Glucose-6-Phosphate Isomerase (EC 5.1.3.15, 5.3.1.9), encoded by gva:HMPREF0424_0343.
- beta-D-Glucose 6-phosphate <-> D-fructose-6-phosphate in the cytosol. Glucose-6-Phosphate Isomerase (EC 5.3.1.9), encoded by gva:HMPREF0424_0343.
- ATP + beta-D-Glucose <-> ADP + H+ + beta-D-Glucose 6-phosphate in the cytosol. Glucokinase (EC 2.7.1.1, 2.7.1.2), encoded by pmo:Pmob_0855 or bpsc:BBPC_1689.
- ADP + Phosphoenolpyruvate + H+ <-> ATP + Pyruvate in the cytosol. ATP:pyruvate 2-O-phosphotransferase (EC 2.7.1.40), encoded by gva:HMPREF0424_0607.
- Pyruvate + TPP + H+ -> CO2 + 2-Hydroxyethyl-ThPP in the cytosol. pyruvate dehydrogenase E1 component alpha subunit (EC 1.2.4.1, 2.2.1.6, 4.1.1.1), encoded by gvg:HMPREF0421_20896.
- ATP + 3-Phosphoglycerate <-> 1,3-Bisphospho-D-glycerate + ADP in the cytosol. 3-PGK (EC 2.7.2.3), encoded by dsd:GD606_04755 or gvg:HMPREF0421_20767.
- ATP + ALPHA-D-GLUCOSE <-> ADP + H+ + 6-O-phosphonato-alpha-D-glucopyranose in the cytosol. ATP:alpha-D-glucose 6-phosphotransferase (EC 2.7.1.1, 2.7.1.2), encoded by pmo:Pmob_0855 or bpsc:BBPC_1689.
- 6-O-phosphonato-alpha-D-glucopyranose <-> 6-O-phosphonato-beta-D-fructofuranose in the cytosol. RXN-6182 (EC 5.3.1.9), encoded by gva:HMPREF0424_0343.
- 1,6-di-O-phosphonato-beta-D-fructofuranose <-> Glycerone-phosphate + Glyceraldehyde3-phosphate in the cytosol. 1,6-Diphosphofructose aldolase (EC 4.1.2.13), encoded by gvg:HMPREF0421_20056.
- Glyceraldehyde3-phosphate <-> Glycerone-phosphate in the cytosol. Triosephosphate Isomerase (EC 5.3.1.1), encoded by gva:HMPREF0424_0907 or tgy:X802_05030.